Organism: Promicromonospora citrea. Proteins placed by automatic annotation (unreviewed entries).

Sub-pathway: L-kynurenine from L-tryptophan
Step 1 of 2: tryptophan 2,3-dioxygenase (EC 1.13.11.11). Genes: kynA (GCM10010102_28090, A0A8H9GIL2)
  L-tryptophan + O2 = N-formyl-L-kynurenine [RHEA:24536]

Pathway: L-tryptophan degradation via kynurenine pathway (amino-acid degradation) in Promicromonospora citrea.
